# External stimuli response > temperature > heat response > cytosolic chaperone (Hsp101)

Organism: Selaginella moellendorffii
Source: MapMan bin assignment (PLAZA 5.0)

Genes assigned to this bin (1):
- SMO117G0193

Identifier: 26.4.2.3
Parent bin: External stimuli response > temperature > heat response
